A KEGG organism pathway
Organism: Roseibium aggregatum (Prokaryotes > Bacteria > Alphaproteobacteria > Roseibium)
The steps and any description are KEGG's general ones. This genome's genes are matched to them by orthology.

Reactions
- Chorismate <=> Isochorismate (R01717, EC 5.4.4.2). Catalysed by isochorismate synthase: QUB73_29525.
- Isochorismate => (2S,3S)-2,3-Dihydro-2,3-dihydroxybenzoate. Isochorismate + H2O <=> (2S,3S)-2,3-Dihydro-2,3-dihydroxybenzoate + Pyruvate (R03037, EC 3.3.2.1). Catalysed by bifunctional isochorismate lyase / aryl carrier protein: QUB73_29535.
- (2S,3S)-2,3-Dihydro-2,3-dihydroxybenzoate => 2,3-Dihydroxybenzoate. (2S,3S)-2,3-Dihydro-2,3-dihydroxybenzoate + NAD+ <=> 2,3-Dihydroxybenzoate + NADH + H+ (R01505, EC 1.3.1.28). Catalysed by 2,3-dihydro-2,3-dihydroxybenzoate dehydrogenase: dhbA (QUB73_29540).
- 2,3-Dihydroxybenzoate => Enterochelin. 6 ATP + 3 2,3-Dihydroxybenzoate + 3 L-Serine <=> Enterochelin + 6 AMP + 6 Diphosphate (R07644, EC 6.3.2.14). Catalysed by bifunctional isochorismate lyase / aryl carrier protein: QUB73_29535; 2,3-dihydroxybenzoate---[aryl-carrier protein] ligase: QUB73_29530; L-serine---[L-seryl-carrier protein] ligase: QUB73_29510.
- Isochorismate => Salicylate. Isochorismate <=> Salicylate + Pyruvate (R06602, EC 4.2.99.21). Catalysed by isochorismate pyruvate lyase: QUB73_23025.

The pathway described above: Biosynthesis of siderophore group nonribosomal peptides - Roseibium aggregatum
KEGG pathway ragg01053
Class: Metabolism > Metabolism of terpenoids and polyketides
